Organism: Brachypodium distachyon

Inferred computationally, by protein orthology, from the curated rice pathway; names of forms and residue numbers follow that pathway's proteins.

Steps in order:

Step 1. Proline dehydrogenase
Equation: FAD + L-Pro => FADH2 + 1PYR-5COOH
Takes place in: mitochondrial matrix
Enzyme or catalyst: LOC100838313, proline dehydrogenase activity (EC 1.5.5.2)
Where:
  L-Pro = L-proline zwitterion
  1PYR-5COOH = (S)-1-pyrroline-5-carboxylate
Leads to: step 2

Step 2. 1-pyrroline-5-carboxylate dehydrogenase
Equation: H2O + 1PYR-5COOH [mitochondrial matrix] + NAD+ [mitochondrial matrix] => NADH [mitochondrial matrix] + L-Glu [mitochondrial matrix]
Enzyme or catalyst: Aldehyde dehydrogenase [mitochondrial matrix], L-glutamate gamma-semialdehyde dehydrogenase (NAD+) activity (EC 1.2.1.88)
Where:
  L-Glu = L-glutamate(1-)
  Aldehyde dehydrogenase = any of LOC100831288, LOC100833155, LOC100839823

Participating genes (4): LOC100831288, LOC100833155, LOC100838313, LOC100839823

Pathway: Proline degradation
Plant Reactome R-BDI-1119337; GO: L-proline catabolic process (GO:0006562)

Parent pathway: Amino acid catabolism